L-lysine biosynthesis via DAP pathway in Tranquillimonas rosea

Class: Amino-acid biosynthesis. Proteins placed by automatic annotation (unreviewed entries).

Sub-pathway: (S)-tetrahydrodipicolinate from L-aspartate
Step 1 of 4: aspartate kinase (EC 2.7.2.4). Genes: SAMN04490244_10676 (A0A1H9UXM5)
  L-aspartate + ATP = 4-phospho-L-aspartate + ADP [RHEA:23776]
Step 2 of 4: aspartate-semialdehyde dehydrogenase (EC 1.2.1.11). Genes: asd (SAMN04490244_10577, A0A1H9U7U9)
  L-aspartate 4-semialdehyde + phosphate + NADP(+) = 4-phospho-L-aspartate + NADPH + H(+) [RHEA:24284]
Step 3 of 4: 4-hydroxy-tetrahydrodipicolinate synthase (EC 4.3.3.7). Genes: dapA (SAMN04490244_10993, A0A1H9W586)
  L-aspartate 4-semialdehyde + pyruvate = (2S,4S)-4-hydroxy-2,3,4,5-tetrahydrodipicolinate + H2O + H(+) [RHEA:34171]
Step 4 of 4: 4-hydroxy-tetrahydrodipicolinate reductase (EC 1.17.1.8). Genes: dapB (SAMN04490244_109151, A0A1H9W6U1)
  (S)-2,3,4,5-tetrahydrodipicolinate + NADP(+) + H2O = (2S,4S)-4-hydroxy-2,3,4,5-tetrahydrodipicolinate + NADPH + H(+) [RHEA:35331]
  (S)-2,3,4,5-tetrahydrodipicolinate + NAD(+) + H2O = (2S,4S)-4-hydroxy-2,3,4,5-tetrahydrodipicolinate + NADH + H(+) [RHEA:35323]

Sub-pathway: LL-2,6-diaminopimelate from (S)-tetrahydrodipicolinate (succinylase route)
Step 1 of 3: 2,3,4,5-tetrahydropyridine-2,6-dicarboxylate N-succinyltransferase (EC 2.3.1.117). Genes: dapD (SAMN04490244_10591, A0A1H9U7B4)
  (S)-2,3,4,5-tetrahydrodipicolinate + succinyl-CoA + H2O = (S)-2-succinylamino-6-oxoheptanedioate + CoA [RHEA:17325]
Step 3 of 3: succinyl-diaminopimelate desuccinylase (EC 3.5.1.18). Genes: dapE (SAMN04490244_10595, A0A1H9U8S1)
  N-succinyl-(2S,6S)-2,6-diaminopimelate + H2O = (2S,6S)-2,6-diaminopimelate + succinate [RHEA:22608]

Sub-pathway: DL-2,6-diaminopimelate from LL-2,6-diaminopimelate
Step 1 of 1: diaminopimelate epimerase (EC 5.1.1.7). Genes: dapF (SAMN04490244_105370, A0A1H9UL80)
  (2S,6S)-2,6-diaminopimelate = meso-2,6-diaminopimelate [RHEA:15393]

Sub-pathway: L-lysine from DL-2,6-diaminopimelate
Step 1 of 1: diaminopimelate decarboxylase (EC 4.1.1.20). Genes: lysA (SAMN04490244_102146, A0A1H9R6T5)
  meso-2,6-diaminopimelate + H(+) = L-lysine + CO2 [RHEA:15101]
